MapMan bin: Cell cycle organisation > DNA replication > initiation > GINS DNA replication fork maintenance complex > component PSF1
Species: Lolium perenne
Database: MapMan bin assignment (PLAZA 5.0)
Identifier: 13.2.2.5.1
Parent bin: Cell cycle organisation > DNA replication > initiation > GINS DNA replication fork maintenance complex

Genes assigned to this bin (2):
- V3.Lp_chr1_0G15190
- V3.Lp_chr1_0G15192
